Teichoic acid biosynthesis - Oleidesulfovibrio alaskensis
KEGG pathway dde00552
Organism: Oleidesulfovibrio alaskensis (Prokaryotes > Bacteria > Thermodesulfobacteriota > Oleidesulfovibrio)
Derived from the reference map by orthology, which does not show that the pathway is active here.
Class: Metabolism > Glycan biosynthesis and metabolism

Teichoic acids (TAs) are a class of cell surface glycopolymers found in the cell wall of Gram-positive bacteria. They are anionic polymers consisting of glycerol phosphate (GroP) or ribitol phosphate (RboP) repeat units linked by phosphodiester bonds. There are two types of teichoic acids: wall teichoic acid (WTA), which is attached to peptidoglycan by a disaccharide linkage unit, and lipoteichoic acid (LTA), which is attached to the plasma membrane by the Glc-DAG anchor. The repat units of both WTA and LTA may further be modified by glycosyl residues and/or D-alanine esters, generating structural variations.

Reactions:
* di-trans,poly-cis-Undecaprenyl diphosphate => di-trans,poly-cis-Undecaprenyl phosphate. di-trans,poly-cis-Undecaprenyl diphosphate + H2O <=> di-trans,poly-cis-Undecaprenyl phosphate + Orthophosphate (R05627, EC 3.6.1.27). Catalysed by undecaprenyl-diphosphatase: Dde_1946.
* CDP-glycerol + 4-O-[(2R)-1-Glycerophospho]-N-acetyl-beta-D-mannosaminyl-(1->4)-N-acetyl-alpha-D-glucosaminyl-diphospho-ditrans,octacis-undecaprenol => (GlcNAc)1 (Gro)2 (ManNAc)1 (P)2 (PP-Und)1. CDP-glycerol + 4-O-[(2R)-1-Glycerophospho]-N-acetyl-beta-D-mannosaminyl-(1->4)-N-acetyl-alpha-D-glucosaminyl-diphospho-ditrans,octacis-undecaprenol <=> CMP + G13172 (R12868, EC 2.7.8.45). Catalysed by teichoic acid glycerol-phosphate transferase: Dde_0439.
